# Streptomycin biosynthesis - Guptibacillus hwajinpoensis
KEGG pathway phj00521
Organism: Guptibacillus hwajinpoensis (Prokaryotes > Bacteria > Bacilli > Guptibacillus)
The steps and any description are KEGG's general ones. This genome's genes are matched to them by orthology.
Class: Metabolism > Biosynthesis of other secondary metabolites

[Reactions]
  dTDP-4-dehydro-beta-L-rhamnose => dTDP-L-rhamnose. dTDP-L-rhamnose + NADP+ <=> dTDP-4-dehydro-beta-L-rhamnose + NADPH + H+ (R02777, EC 1.1.1.133). Catalysed by dTDP-4-dehydrorhamnose reductase: LC071_20880.
  Streptomycin => Streptomycin 6-phosphate. ATP + Streptomycin <=> ADP + Streptomycin 6-phosphate (R02225, EC 2.7.1.72). Catalysed by streptomycin 6-kinase: LC071_03215.
  D-Glucose 1-phosphate <=> D-Glucose 6-phosphate (R08639, EC 5.4.2.2). Catalysed by phosphoglucomutase: LC071_09850, LC071_14720.
  1D-myo-Inositol 3-phosphate => myo-Inositol. 1D-myo-Inositol 3-phosphate + H2O <=> myo-Inositol + Orthophosphate (R01187, EC 3.1.3.25). Catalysed by myo-inositol-1(or 4)-monophosphatase: LC071_21205.
  D-Glucose => D-Glucose 6-phosphate. ATP + D-Glucose <=> ADP + D-Glucose 6-phosphate (R00299, EC 2.7.1.2). Catalysed by glucokinase: LC071_01270, LC071_03895, LC071_06795, LC071_08645.
